# Moraxella nonliquefaciens FDAARGOS_1006

Carbohydrate-active enzymes of this genome, by CAZy family (locus or protein name [GenBank protein]).
Taxonomy ID: 478
Lineage: cellular organisms; Bacteria; Pseudomonadati; Pseudomonadota; Gammaproteobacteria; Moraxellales; Moraxellaceae; Moraxella
Glycoside Hydrolases (GH) in 9 proteins; GlycosylTransferases (GT) in 20 proteins; Carbohydrate Esterases (CE) in 1 proteins; Carbohydrate-Binding Modules (CBM) in 4 proteins

GH3 (1): I6H63_04820 (NagZ) [QQC30561.1]
GH23 (4): I6H63_04070 [QQC30424.1]; I6H63_04580 [QQC30519.1]; I6H63_06595 [QQC28995.1]; I6H63_08720 [QQC29377.1]
GH23+CBM50+CBM50+CBM50+CBM50+CBM50+CBM50 (1): I6H63_07890 [QQC29227.1]
GH103 (2): I6H63_06965 [QQC29061.1]; I6H63_00680 [QQC29846.1]
GHnc (1): I6H63_00105 [QQC28851.1]
GT2 (2): I6H63_10360 [QQC29668.1]; I6H63_06055 [QQC28897.1]
GT2+GTnc (1): I6H63_10350 [QQC29666.1]
GT4 (2): I6H63_10345 [QQC29665.1]; I6H63_06245 [QQC28932.1]
GT19 (1): I6H63_02870 (LpxB) [QQC30221.1]
GT25 (3): I6H63_06060 [QQC28898.1]; I6H63_06070 [QQC28900.1]; I6H63_06075 [QQC28901.1]
GT28 (1): I6H63_02560 (MurG) [QQC30167.1]
GT30 (1): I6H63_08105 [QQC29265.1]
GT32 (1): I6H63_06065 [QQC28899.1]
GT51 (3): I6H63_02945 [QQC30232.1]; I6H63_06995 (MtgA) [QQC29067.1]; I6H63_04080 (MrcB) [QQC30426.1]
GT107+GT107 (1): I6H63_00565 [QQC29830.1]
GT119 (2): I6H63_06370 (RodA) [QQC28953.1]; I6H63_01560 [QQC29999.1]
GTnc (1): I6H63_06080 [QQC30818.1]
CE11 (1): I6H63_02100 [QQC30755.1]
CBM50 (3): I6H63_09250 (LysM) [QQC29465.1]; I6H63_02495 [QQC30155.1]; I6H63_00250 [QQC29772.1]